CDP-diacylglycerol biosynthesis in Alysiella filiformis DSM 16848

Class: Phospholipid metabolism. Proteins placed by automatic annotation (unreviewed entries).

Sub-pathway: CDP-diacylglycerol from sn-glycerol 3-phosphate
Step 2 of 3: 1-acylglycerol-3-phosphate O-acyltransferase (EC 2.3.1.51). Genes: SAMN02746062_00693 (A0A286E716)
  a 1-acyl-sn-glycero-3-phosphate + an acyl-CoA = a 1,2-diacyl-sn-glycero-3-phosphate + CoA [RHEA:19709]
Step 3 of 3: phosphatidate cytidylyltransferase (EC 2.7.7.41). Genes: SAMN02746062_02088 (A0A286EII2)
  a 1,2-diacyl-sn-glycero-3-phosphate + CTP + H(+) = a CDP-1,2-diacyl-sn-glycerol + diphosphate [RHEA:16229]
